Organism: Panicum virgatum
Source: PlantRegMap (part 3 of 14)

Genes with the motif in their promoter, continued:
Pavir.6KG184300, Pavir.3KG159200, Pavir.7NG000100, Pavir.6NG231100, Pavir.9KG244500, Pavir.3NG018300, Pavir.5NG515200, Pavir.1NG057700, Pavir.1NG044600, Pavir.1KG558600, Pavir.6NG204200, Pavir.9NG429900, Pavir.2KG257700, Pavir.2NG159700, Pavir.9NG136900, Pavir.9KG135700, Pavir.8KG009500, Pavir.6KG255400, Pavir.1KG202900, Pavir.1KG182200, Pavir.4KG085200, Pavir.9NG435200, Pavir.1KG491200, Pavir.9KG519200, Pavir.1NG049300,
Pavir.5NG618800, Pavir.3KG505900, Pavir.4KG079700, Pavir.2KG578900, Pavir.2NG567900, Pavir.1KG500200, Pavir.9NG371300, Pavir.9NG686600, Pavir.9KG196800, Pavir.1KG117700, Pavir.4NG200400, Pavir.9KG241100, Pavir.J023300, Pavir.1NG040600, Pavir.2KG125700, Pavir.7KG333900, Pavir.4KG041300, Pavir.9NG596100, Pavir.1KG274200, Pavir.2KG108000, Pavir.6KG250600, Pavir.9KG588900, Pavir.7NG099300, Pavir.8NG030000, Pavir.7KG059700,
Pavir.5KG629200, Pavir.1KG107500, Pavir.9KG469300, Pavir.6NG052600, Pavir.2KG200100, Pavir.2NG085700, Pavir.3KG363300, Pavir.3NG054700, Pavir.5KG592900, Pavir.9NG295900, Pavir.3NG008800, Pavir.1KG008800, Pavir.7KG158500, Pavir.7KG072400, Pavir.J204100, Pavir.4KG340100, Pavir.2NG132100, Pavir.3NG112400, Pavir.2NG432800, Pavir.3KG089400, Pavir.5NG079300, Pavir.6NG308200, Pavir.6KG013200, Pavir.2NG163500, Pavir.9NG583000,
Pavir.3NG061500, Pavir.5KG489300, Pavir.5NG070100, Pavir.6KG415000, Pavir.4NG254300, Pavir.1KG363600, Pavir.5KG627500, Pavir.9KG353900, Pavir.4NG182100, Pavir.4NG080200, Pavir.1NG240700, Pavir.2KG382600, Pavir.9NG435800, Pavir.2KG560600, Pavir.6NG029700, Pavir.3KG548900, Pavir.9KG140100, Pavir.9NG259300, Pavir.4NG044700, Pavir.7NG289200, Pavir.3NG214800, Pavir.4NG079000, Pavir.6NG239400, Pavir.9KG100800, Pavir.5KG769900,
Pavir.5NG554500, Pavir.5NG643300, Pavir.4KG364100, Pavir.5KG652500, Pavir.J590900, Pavir.9KG028000, Pavir.J490600, Pavir.5NG005100, Pavir.1NG045300, Pavir.4NG037600, Pavir.8NG341400, Pavir.6KG204200, Pavir.9KG442500, Pavir.6NG013600, Pavir.7NG310200, Pavir.9KG576200, Pavir.9NG197700, Pavir.2KG279300, Pavir.4KG396800, Pavir.8KG080600, Pavir.8KG225200, Pavir.4NG321800, Pavir.5NG380600, Pavir.3KG057100, Pavir.3KG297400,
Pavir.9NG753000, Pavir.1NG133100, Pavir.2NG130900, Pavir.7KG177500, Pavir.8NG230800, Pavir.4KG281700, Pavir.3NG013400, Pavir.J284100, Pavir.9NG023600, Pavir.3NG289100, Pavir.9NG518400, Pavir.1NG363100, Pavir.4KG381300, Pavir.9NG157400, Pavir.1NG509700, Pavir.1NG237700, Pavir.J548000, Pavir.5KG538300, Pavir.1KG091500, Pavir.J766300, Pavir.9NG603300, Pavir.4NG204000, Pavir.J702400, Pavir.1NG552700, Pavir.7NG394500,
Pavir.3NG007200, Pavir.1NG324300, Pavir.J141100, Pavir.4NG036900, Pavir.5KG502800, Pavir.1KG489500, Pavir.5KG231700, Pavir.J719900, Pavir.6KG415200, Pavir.5KG216700, Pavir.2KG408700, Pavir.4NG306100, Pavir.1NG213200, Pavir.5NG330100, Pavir.9KG127200, Pavir.2KG585500, Pavir.1KG120300, Pavir.9KG589100, Pavir.1NG402000, Pavir.4KG162000, Pavir.3NG010400, Pavir.4NG217700, Pavir.6KG319600, Pavir.J399000, Pavir.2NG185600,
Pavir.1KG377300, Pavir.5KG399500, Pavir.1KG304000, Pavir.J093300, Pavir.1NG475000, Pavir.2NG604300, Pavir.4KG273400, Pavir.J364300, Pavir.5NG140600, Pavir.2NG370900, Pavir.8NG086800, Pavir.4NG239600, Pavir.2KG043000, Pavir.2NG452900, Pavir.8KG015700, Pavir.1NG091200, Pavir.9KG456800, Pavir.6NG036600, Pavir.4KG148800, Pavir.5KG206500, Pavir.J627200, Pavir.3KG543400, Pavir.1KG501200, Pavir.5KG633700, Pavir.9KG127300,
Pavir.2KG160000, Pavir.5KG577700, Pavir.9NG061800, Pavir.3KG004700, Pavir.2NG074100, Pavir.5KG084000, Pavir.6KG227000, Pavir.2KG276200, Pavir.5NG584500, Pavir.3KG067000, Pavir.9NG535300, Pavir.9KG455500, Pavir.9NG533600, Pavir.2NG142000, Pavir.3KG231400, Pavir.1NG349300, Pavir.8KG305400, Pavir.9KG478300, Pavir.6NG226900, Pavir.6NG029500, Pavir.4KG134400, Pavir.2NG391500, Pavir.5KG653800, Pavir.7KG333500, Pavir.2NG097800,
Pavir.1KG135500, Pavir.4KG052400, Pavir.6KG022400, Pavir.5NG390300, Pavir.1NG245300, Pavir.3NG296000, Pavir.9KG184800, Pavir.6KG276100, Pavir.2NG008500, Pavir.2KG234600, Pavir.8KG271300, Pavir.7KG386300, Pavir.9NG056200, Pavir.8NG304900, Pavir.2NG336900, Pavir.3KG075100, Pavir.2NG179100, Pavir.2KG400400, Pavir.8NG207500, Pavir.9KG552800, Pavir.3KG106800, Pavir.8KG193200, Pavir.4KG150300, Pavir.9NG484600, Pavir.9NG153700,
Pavir.3KG350200, Pavir.9KG438800, Pavir.4KG248200, Pavir.4NG163100, Pavir.2KG381100, Pavir.3NG153900, Pavir.3KG332400, Pavir.9NG012100, Pavir.2NG170100, Pavir.7KG408600, Pavir.2NG413400, Pavir.1NG484300, Pavir.1KG436200, Pavir.2KG412100, Pavir.2NG422600, Pavir.2NG602900, Pavir.J514500, Pavir.J059200, Pavir.5NG096600, Pavir.6NG283200, Pavir.9NG828800, Pavir.5KG652700, Pavir.2NG141500, Pavir.9NG580100, Pavir.5NG601000,
Pavir.7KG132100, Pavir.4KG349700, Pavir.5KG603500, Pavir.2NG480600, Pavir.9NG222900, Pavir.1KG370300, Pavir.5NG243100, Pavir.1KG457800, Pavir.8NG032200, Pavir.9KG016300, Pavir.9NG730100, Pavir.6KG337600, Pavir.J349200, Pavir.9NG843000, Pavir.7KG241400, Pavir.2KG377400, Pavir.2NG062300, Pavir.5NG206900, Pavir.1NG290800, Pavir.2NG487700, Pavir.7NG417600, Pavir.1KG478200, Pavir.5KG150800, Pavir.6KG201500, Pavir.3NG256900,
Pavir.2NG379200, Pavir.2KG479000, Pavir.6NG051700, Pavir.9KG637500, Pavir.J007800, Pavir.4KG117600, Pavir.2NG249000, Pavir.5KG275500, Pavir.6NG046800, Pavir.9NG053700, Pavir.1NG557400, Pavir.2NG496400, Pavir.5KG144300, Pavir.J018700, Pavir.1KG362300, Pavir.5NG299800, Pavir.2KG420600, Pavir.5KG372200, Pavir.4NG007800, Pavir.9NG150900, Pavir.8KG106200, Pavir.5KG389000, Pavir.9NG313600, Pavir.5NG198000, Pavir.5NG336500,
Pavir.7NG015100, Pavir.3NG276400, Pavir.7NG284900, Pavir.9KG621700, Pavir.2NG434700, Pavir.2NG571300, Pavir.4NG333900, Pavir.1KG185800, Pavir.7NG053600, Pavir.2NG339300, Pavir.1NG489300, Pavir.2KG154800, Pavir.5NG621000, Pavir.1KG329600, Pavir.9KG039300, Pavir.9KG136400, Pavir.2NG067600, Pavir.1NG557800, Pavir.5KG061000, Pavir.1KG192600, Pavir.1NG287400, Pavir.J151900, Pavir.J482300, Pavir.1KG196100, Pavir.3NG098500,
Pavir.9KG527400, Pavir.5NG044000, Pavir.4KG072100, Pavir.6NG164500, Pavir.5KG362500, Pavir.7NG277800, Pavir.8NG040400, Pavir.4KG127600, Pavir.9KG573900, Pavir.5KG655400, Pavir.6KG109400, Pavir.2KG251500, Pavir.2KG557800, Pavir.6KG329200, Pavir.7KG373300, Pavir.7KG248200, Pavir.6NG064400, Pavir.9KG242600, Pavir.8NG326900, Pavir.3KG181900, Pavir.4NG087100, Pavir.1KG253000, Pavir.8NG316900, Pavir.3KG366400, Pavir.5KG632500,
Pavir.1NG212000, Pavir.3KG166300, Pavir.8NG043700, Pavir.9KG276800, Pavir.5KG347400, Pavir.1KG022800, Pavir.1KG270600, Pavir.2KG109800, Pavir.9KG592800, Pavir.4KG022400, Pavir.5NG202500, Pavir.9KG235400, Pavir.2KG560200, Pavir.5KG663900, Pavir.9NG099900, Pavir.2NG161000, Pavir.8KG324300, Pavir.1KG156600, Pavir.3NG031400, Pavir.5NG051800, Pavir.9NG491800, Pavir.8NG132600, Pavir.3KG497100, Pavir.4KG304800, Pavir.3NG250700,
Pavir.5NG216100, Pavir.6KG107200, Pavir.7KG118800, Pavir.6KG017300, Pavir.6KG118100, Pavir.5NG527100, Pavir.9KG019000, Pavir.4KG333700, Pavir.4NG134700, Pavir.7NG290500, Pavir.6NG014500, Pavir.2KG021400, Pavir.5NG286800, Pavir.3NG219600, Pavir.2NG537700, Pavir.2NG449200, Pavir.8KG359200, Pavir.2NG421000, Pavir.7NG404800, Pavir.3KG055600, Pavir.2NG254500, Pavir.6NG370400, Pavir.1NG033100, Pavir.9NG672600, Pavir.1KG047600,
Pavir.9NG281100, Pavir.4NG144100, Pavir.9NG347000, Pavir.4KG154100, Pavir.9KG012200, Pavir.1KG513900, Pavir.8NG352900, Pavir.1NG332600, Pavir.3KG432300, Pavir.9NG013900, Pavir.9KG286800, Pavir.2NG371700, Pavir.5KG390600, Pavir.9KG334200, Pavir.1NG110500, Pavir.5KG389500, Pavir.4KG109700, Pavir.4KG190200, Pavir.5NG564400, Pavir.4KG317800, Pavir.1KG546900, Pavir.9NG575000, Pavir.1NG354700, Pavir.9NG243400, Pavir.9NG585800,
Pavir.6NG106000, Pavir.6KG329000, Pavir.4NG242100, Pavir.6NG344300, Pavir.7KG070200, Pavir.7NG099400, Pavir.9KG567500, Pavir.9NG483200, Pavir.2KG100100, Pavir.6KG317400, Pavir.5KG254500, Pavir.7KG012600, Pavir.9NG728200, Pavir.7NG037400, Pavir.5NG138800, Pavir.J317100, Pavir.7KG068600, Pavir.5KG731700, Pavir.3NG093800, Pavir.5NG555400, Pavir.3KG179700, Pavir.2KG071600, Pavir.9NG439700, Pavir.3KG476600, Pavir.9NG407300,
Pavir.9NG061700, Pavir.6NG329900, Pavir.4NG235400, Pavir.2KG593900, Pavir.1KG082700, Pavir.9NG148300, Pavir.2NG199800, Pavir.J559600, Pavir.4KG408400, Pavir.2KG297900, Pavir.5NG216700, Pavir.3KG120300, Pavir.J240600, Pavir.9NG824900, Pavir.2KG123400, Pavir.4NG261900, Pavir.7KG093900, Pavir.7NG186900, Pavir.9KG247700, Pavir.5KG335600, Pavir.7KG077200, Pavir.3KG347700, Pavir.1NG130300, Pavir.7KG412100, Pavir.1KG005900,
Pavir.6KG415900, Pavir.6NG054900, Pavir.4NG288200, Pavir.5NG261200, Pavir.9NG688400, Pavir.9NG067700, Pavir.3KG219000, Pavir.4NG043700, Pavir.3NG162800, Pavir.7KG193100, Pavir.3KG367900, Pavir.3KG283700, Pavir.6NG260600, Pavir.7KG204900, Pavir.4KG050900, Pavir.9KG160000, Pavir.J740200, Pavir.4KG245300, Pavir.6KG046100, Pavir.6NG066600, Pavir.J067700, Pavir.8KG082800, Pavir.6KG257000, Pavir.3NG288800, Pavir.2NG579700,
Pavir.6KG099900, Pavir.2NG173500, Pavir.9NG349600, Pavir.6NG160800, Pavir.8KG054000, Pavir.5KG467400, Pavir.1NG427800, Pavir.2NG108300, Pavir.3KG554900, Pavir.6KG306300, Pavir.3KG314600, Pavir.2NG608700, Pavir.9KG560800, Pavir.4NG244600, Pavir.6KG085100, Pavir.J064000, Pavir.7NG363500, Pavir.5KG048400, Pavir.5NG344400, Pavir.5NG103500, Pavir.3NG211800, Pavir.7NG348800, Pavir.7NG247200, Pavir.4KG037000, Pavir.J563500,
Pavir.9KG139600, Pavir.8NG233800, Pavir.8KG169400, Pavir.9NG311100, Pavir.2KG010600, Pavir.9KG145100, Pavir.J441800, Pavir.6NG009500, Pavir.7KG025900, Pavir.5NG337300, Pavir.1NG222900, Pavir.3KG530300, Pavir.1KG191500, Pavir.1NG399500, Pavir.J712700, Pavir.1NG259400, Pavir.3KG017300, Pavir.2NG539800, Pavir.2KG068400, Pavir.7NG363800, Pavir.8KG020700, Pavir.7NG129700, Pavir.5NG034100, Pavir.2NG177900, Pavir.5KG388800,
Pavir.5NG225600, Pavir.6KG387200, Pavir.3NG247200, Pavir.5KG259000, Pavir.6NG174300, Pavir.1NG175400, Pavir.1KG496800, Pavir.9NG589400, Pavir.1KG385100, Pavir.5NG021200, Pavir.J335200, Pavir.1NG031400, Pavir.5KG146600, Pavir.5NG239400, Pavir.9NG135700, Pavir.J189400, Pavir.6KG067500, Pavir.5NG444700, Pavir.J091300, Pavir.5NG195900, Pavir.J250500, Pavir.6KG048800, Pavir.3KG383700, Pavir.3KG111700, Pavir.7KG061700,
Pavir.7NG227200, Pavir.2KG379800, Pavir.4NG002200, Pavir.2KG425700, Pavir.1KG019200, Pavir.6NG225300, Pavir.J717700, Pavir.1NG515500, Pavir.3KG333700, Pavir.1KG192700, Pavir.6NG350800, Pavir.4KG165200, Pavir.4NG112700, Pavir.9NG560200, Pavir.6KG191400, Pavir.2KG307700, Pavir.8KG273400, Pavir.1NG323400, Pavir.1KG243500, Pavir.4NG022900, Pavir.4KG182100, Pavir.J453300, Pavir.5KG713200, Pavir.2KG543400, Pavir.3NG258700,
Pavir.3NG146100, Pavir.5NG227100, Pavir.3KG286800, Pavir.2NG059200, Pavir.9KG585100, Pavir.6KG227800, Pavir.6KG198300, Pavir.4KG362700, Pavir.7KG181200, Pavir.4KG383700, Pavir.5KG536100, Pavir.2NG619200, Pavir.2KG361600, Pavir.2NG528500, Pavir.J630000, Pavir.1NG377600, Pavir.9NG484100, Pavir.6NG197100, Pavir.9NG286400, Pavir.6NG295100, Pavir.2NG519100, Pavir.7NG243700, Pavir.2NG598000, Pavir.3KG525200, Pavir.6KG035300,
Pavir.9NG200100, Pavir.2NG513000, Pavir.5NG543300, Pavir.3KG335600, Pavir.6KG076200, Pavir.J707900, Pavir.1NG116300, Pavir.5KG539500, Pavir.J128900, Pavir.5NG178900, Pavir.3NG050900, Pavir.4KG172200, Pavir.4KG159800, Pavir.6NG015500, Pavir.9KG500300, Pavir.7KG004300, Pavir.9NG014600, Pavir.1KG144600, Pavir.9KG519100, Pavir.8KG310400, Pavir.3NG226600, Pavir.1NG221700, Pavir.5KG576400, Pavir.J710000, Pavir.J402200,
Pavir.1KG109900, Pavir.1KG081800, Pavir.5KG670200, Pavir.9KG104800, Pavir.J312400, Pavir.9NG100200, Pavir.1KG317300, Pavir.4KG130100, Pavir.J114900, Pavir.1KG231100, Pavir.5KG731300, Pavir.4NG200100, Pavir.5NG349800, Pavir.3KG199200, Pavir.3KG436900, Pavir.1KG029500, Pavir.1NG541200, Pavir.3NG260400, Pavir.8NG318000, Pavir.1KG344800, Pavir.2KG298100, Pavir.9NG022300, Pavir.8KG204600, Pavir.4KG268800, Pavir.9NG021000,
Pavir.4NG030400, Pavir.6KG176100, Pavir.5KG015800, Pavir.8NG339200, Pavir.J041600, Pavir.8KG085500, Pavir.8KG373200, Pavir.9NG731500, Pavir.6KG376500, Pavir.3KG450800, Pavir.J521100, Pavir.6KG365900, Pavir.3KG112800, Pavir.1KG288800, Pavir.9NG239200, Pavir.2NG485800, Pavir.7NG229900, Pavir.3KG529300, Pavir.6NG244600, Pavir.2NG225100, Pavir.1NG467200, Pavir.2NG495300, Pavir.1KG206000, Pavir.3KG384700, Pavir.3KG142800,
Pavir.8KG044600, Pavir.5NG531200, Pavir.5KG286300, Pavir.9NG176800, Pavir.3NG144100, Pavir.9KG058300, Pavir.8KG373000, Pavir.8KG158100, Pavir.6NG365200, Pavir.4NG223500, Pavir.7KG089800, Pavir.3NG212300, Pavir.7NG384300, Pavir.4KG282400, Pavir.2KG284700, Pavir.1KG248200, Pavir.J121000, Pavir.9NG304300, Pavir.9KG134800, Pavir.6NG317500, Pavir.3KG441100, Pavir.J338600, Pavir.4KG071800, Pavir.7NG418600, Pavir.J207500,
Pavir.8NG051600, Pavir.6NG030500, Pavir.9NG516800, Pavir.1KG401300, Pavir.6KG000800, Pavir.2KG016800, Pavir.1NG107700, Pavir.J075500, Pavir.5KG421600, Pavir.4NG236100, Pavir.9KG612600, Pavir.4NG207600, Pavir.6KG015900, Pavir.9NG793700, Pavir.9KG039400, Pavir.8NG113400, Pavir.7NG117900, Pavir.6KG323100, Pavir.J009200, Pavir.2KG231300, Pavir.6NG243300, Pavir.3KG125900, Pavir.2NG470500, Pavir.2NG220800, Pavir.1NG030400,
Pavir.5KG208600, Pavir.4KG137300, Pavir.7NG079100, Pavir.3KG515700, Pavir.8KG272800, Pavir.5NG192900, Pavir.2KG404700, Pavir.2KG278200, Pavir.7KG332700, Pavir.J616600, Pavir.6KG271400, Pavir.9NG016400, Pavir.9KG264000, Pavir.2KG029800, Pavir.3KG088200, Pavir.9NG813400, Pavir.1NG438900, Pavir.7NG377100, Pavir.3NG287300, Pavir.4NG116000, Pavir.J216600, Pavir.1KG373700, Pavir.2NG424300, Pavir.9KG044700, Pavir.6KG260700,
Pavir.8NG090600, Pavir.7NG005200, Pavir.9KG015700, Pavir.6KG245000, Pavir.9KG523600, Pavir.2KG501100, Pavir.4KG366700, Pavir.5NG304800, Pavir.J294600, Pavir.5KG531500, Pavir.9NG078700, Pavir.2NG367400, Pavir.7KG137700, Pavir.2NG218200, Pavir.9NG694100, Pavir.4NG087600, Pavir.6KG267300, Pavir.8KG013200, Pavir.J757300, Pavir.5KG001400, Pavir.5NG040700, Pavir.9NG583100, Pavir.4NG132700, Pavir.7KG432800, Pavir.5KG543700,
Pavir.J609800, Pavir.9NG132900, Pavir.9KG043700, Pavir.5NG317500, Pavir.3KG371500, Pavir.4KG081400, Pavir.4KG046300, Pavir.4NG024600, Pavir.2KG403200, Pavir.2KG356600, Pavir.4KG315000, Pavir.6NG302400, Pavir.5KG624400, Pavir.3NG127300, Pavir.5NG593800, Pavir.8KG095600, Pavir.9NG630700, Pavir.1KG283900, Pavir.3NG029000, Pavir.7KG033300, Pavir.2NG641600, Pavir.9NG661200, Pavir.6NG359500, Pavir.4NG078800, Pavir.6KG272900,
Pavir.2KG353600, Pavir.1KG366100, Pavir.9NG457000, Pavir.2NG271700, Pavir.2KG199600, Pavir.6KG285400, Pavir.J097800, Pavir.8KG010400, Pavir.2KG128900, Pavir.9KG159600, Pavir.2NG309200, Pavir.J771800, Pavir.4NG195800, Pavir.4KG255600, Pavir.4KG257500, Pavir.5NG096900, Pavir.5NG413700, Pavir.9NG003700, Pavir.5NG494700, Pavir.4KG196000, Pavir.8NG129200, Pavir.9NG631800, Pavir.7KG221500, Pavir.5KG414000, Pavir.7KG084800,
Pavir.8NG331100, Pavir.1KG395400, Pavir.5NG386200, Pavir.1NG258600, Pavir.6NG353200, Pavir.1NG521500, Pavir.9KG571600, Pavir.1NG201000, Pavir.5KG256900, Pavir.1NG116100, Pavir.1NG391000, Pavir.2NG104900, Pavir.5KG460000, Pavir.5KG381400, Pavir.6KG261500, Pavir.5KG725000, Pavir.5KG102100, Pavir.3KG532400, Pavir.9NG090900, Pavir.9KG035000, Pavir.8NG257800, Pavir.7NG113000, Pavir.9KG369800, Pavir.9KG310500, Pavir.2KG092700,
Pavir.J285400, Pavir.J096800, Pavir.3KG450100, Pavir.3KG276800, Pavir.3NG036200, Pavir.9KG189300, Pavir.8KG148000, Pavir.9NG532600, Pavir.1KG012000, Pavir.5NG610300, Pavir.5KG001800, Pavir.4NG253600, Pavir.J546600, Pavir.9KG493600, Pavir.1NG247500, Pavir.5KG074800, Pavir.1KG094300, Pavir.5KG405500, Pavir.4NG130100, Pavir.2KG047100, Pavir.5KG443500, Pavir.1KG284600, Pavir.2KG102600, Pavir.3NG281700, Pavir.2KG298800,
Pavir.1KG472300, Pavir.2KG349100, Pavir.9NG120400, Pavir.3NG105000, Pavir.4NG330300, Pavir.1KG378400, Pavir.5KG661300, Pavir.9NG438500, Pavir.9NG384100, Pavir.5NG289200, Pavir.9KG422000, Pavir.3KG318200, Pavir.3NG300300, Pavir.9KG327400, Pavir.2NG622100, Pavir.1NG311600, Pavir.9NG152900, Pavir.3KG451700, Pavir.3KG067700, Pavir.5KG549500, Pavir.7KG379700, Pavir.9NG518500, Pavir.2KG164500, Pavir.9NG448600, Pavir.6KG177600,
Pavir.5KG662100, Pavir.9NG573200, Pavir.5KG338000, Pavir.9NG128300, Pavir.6NG206700, Pavir.1NG088500, Pavir.2KG433200, Pavir.1KG433800, Pavir.5KG114000, Pavir.4KG022800, Pavir.6NG161600, Pavir.3NG215100, Pavir.3NG087600, Pavir.4KG231500, Pavir.9NG818300, Pavir.1NG241500, Pavir.4NG110400, Pavir.2NG381600, Pavir.5KG763300, Pavir.1NG550500, Pavir.J437300, Pavir.2KG469500, Pavir.5NG585600, Pavir.9NG736300, Pavir.3KG258800,
Pavir.9KG593800, Pavir.4KG374400, Pavir.3KG241700, Pavir.6NG346600, Pavir.6KG173400, Pavir.4KG265300, Pavir.1NG238800, Pavir.9NG398200, Pavir.9KG628800, Pavir.6KG248000, Pavir.6KG035900, Pavir.3KG084600, Pavir.9KG440400, Pavir.1KG304300, Pavir.5KG781100, Pavir.1NG357200, Pavir.8NG106700, Pavir.4NG055400, Pavir.1NG004100, Pavir.3NG051000, Pavir.7KG327500, Pavir.9KG022600, Pavir.4NG122300, Pavir.J483900, Pavir.2KG488100,
Pavir.5NG188100, Pavir.8KG013100, Pavir.8KG377400, Pavir.8NG065900, Pavir.5KG542200, Pavir.8NG109700, Pavir.J178500, Pavir.2KG434200, Pavir.3KG441700, Pavir.4KG021700, Pavir.5KG097300, Pavir.2NG105600, Pavir.7KG434200, Pavir.9NG539800, Pavir.1NG004800, Pavir.2KG591000, Pavir.6KG286000, Pavir.8KG367900, Pavir.3KG401700, Pavir.3KG306500, Pavir.2KG411600, Pavir.7NG114600, Pavir.1NG542500, Pavir.3NG246000, Pavir.J503200,
Pavir.4NG203300, Pavir.6NG028400, Pavir.1NG002200, Pavir.2NG149100, Pavir.5NG111800, Pavir.7NG429800, Pavir.3NG286700, Pavir.7NG392300, Pavir.2NG113700, Pavir.4NG056900, Pavir.1NG033600, Pavir.9NG787900, Pavir.1NG196700, Pavir.6NG199500, Pavir.2NG471400, Pavir.3KG326700, Pavir.2NG372800, Pavir.9NG075700, Pavir.3KG039400, Pavir.7KG095300, Pavir.2KG570700, Pavir.9KG129500, Pavir.5NG598200, Pavir.3KG499000, Pavir.9NG025700,
Pavir.3KG543000, Pavir.4NG121900, Pavir.9NG509600, Pavir.9NG747500, Pavir.2KG526200, Pavir.8KG293300, Pavir.5NG113600, Pavir.8NG020000, Pavir.6KG068000, Pavir.4KG165800, Pavir.9KG482200, Pavir.7KG265000, Pavir.8KG373300, Pavir.9KG407000, Pavir.1KG471700, Pavir.3NG039100, Pavir.2NG358600, Pavir.7NG192700, Pavir.2NG445200, Pavir.9NG783700, Pavir.6NG145500, Pavir.8NG233000, Pavir.6KG280600, Pavir.2KG351200, Pavir.1KG309700,
Pavir.2NG013500, Pavir.6KG270500, Pavir.1NG386700, Pavir.5KG592100, Pavir.1KG541400, Pavir.3KG244200, Pavir.4NG058800, Pavir.1KG350200, Pavir.4KG258000, Pavir.5NG154100, Pavir.8NG188400, Pavir.7NG075200, Pavir.9NG032600, Pavir.2KG559600, Pavir.9NG751400, Pavir.1NG508200, Pavir.1KG354600, Pavir.5KG670100, Pavir.3KG143000, Pavir.1NG555400, Pavir.1KG089400, Pavir.5NG626200, Pavir.5KG465300, Pavir.5NG274900, Pavir.9NG098100,
Pavir.7KG354200, Pavir.J387000, Pavir.1KG488600, Pavir.1KG402400, Pavir.8NG228600, Pavir.2NG464700, Pavir.3NG024500, Pavir.5KG252100, Pavir.1KG150900, Pavir.7NG006000, Pavir.2NG481300, Pavir.J086300, Pavir.J586000, Pavir.9NG558600, Pavir.5KG735300, Pavir.5NG005500, Pavir.2KG012300, Pavir.5NG140400, Pavir.2KG270500, Pavir.9KG020000, Pavir.8KG227700, Pavir.9NG054800, Pavir.2NG163400, Pavir.3KG200700, Pavir.9NG152500,
Pavir.5NG403800, Pavir.2KG227300, Pavir.6KG157800, Pavir.6KG255000, Pavir.2KG107600, Pavir.6KG020800, Pavir.4NG022400, Pavir.7KG034600, Pavir.9KG171300, Pavir.8KG077200, Pavir.3NG040500, Pavir.5KG621800, Pavir.2KG059000, Pavir.4KG135900, Pavir.2KG065300, Pavir.6KG028000, Pavir.5NG442600, Pavir.9NG060000, Pavir.4NG241800, Pavir.3KG275500, Pavir.2NG135500, Pavir.2NG411600, Pavir.3KG402500, Pavir.5KG527600, Pavir.J444700,
Pavir.J022700, Pavir.9NG733900, Pavir.7KG183600, Pavir.J502800, Pavir.5KG237900, Pavir.7KG421300, Pavir.3NG230700, Pavir.3NG288700, Pavir.4NG090800, Pavir.9NG344100, Pavir.6NG126800, Pavir.J024400, Pavir.8KG093000, Pavir.9KG200300, Pavir.8KG193600, Pavir.8KG178500, Pavir.5KG182100, Pavir.2NG428900, Pavir.J300800, Pavir.6KG052900, Pavir.2NG321400, Pavir.9NG728000, Pavir.4KG063100, Pavir.9KG188800, Pavir.J027900,
Pavir.9KG455600, Pavir.9NG075800, Pavir.2KG572500, Pavir.1KG434900, Pavir.7NG395700, Pavir.8NG250400, Pavir.1KG368400, Pavir.1NG002400, Pavir.J228300, Pavir.3NG255700, Pavir.4NG041700, Pavir.3KG554500, Pavir.6KG206300, Pavir.4NG265800, Pavir.7NG401400, Pavir.9KG480700, Pavir.9NG386200, Pavir.6NG034400, Pavir.4NG038400, Pavir.7KG425000, Pavir.5NG232500, Pavir.7KG317400, Pavir.9NG834800, Pavir.8NG240200, Pavir.3KG489900,
Pavir.6KG024500, Pavir.8KG016600, Pavir.5KG703600, Pavir.1KG227400, Pavir.6NG059500, Pavir.7NG064300, Pavir.5NG539600, Pavir.5NG088400, Pavir.J677600, Pavir.4KG095100, Pavir.6KG339100, Pavir.5NG076200, Pavir.7NG266700, Pavir.1KG551000, Pavir.6NG121700, Pavir.9KG459200, Pavir.1NG467000, Pavir.3NG239200, Pavir.1KG331500, Pavir.4KG091300, Pavir.5KG564800, Pavir.3KG467300, Pavir.2KG118600, Pavir.9NG234300, Pavir.6KG079200,
Pavir.2KG068000, Pavir.2NG516800, Pavir.9KG566900, Pavir.4KG203700, Pavir.2KG118300, Pavir.6NG263200, Pavir.7NG247400, Pavir.9KG124700, Pavir.1NG013900, Pavir.5KG444300, Pavir.2NG184300, Pavir.8NG309100, Pavir.6NG235000, Pavir.4NG193100, Pavir.7NG064000, Pavir.4NG005900, Pavir.J481300, Pavir.6NG054800, Pavir.J332200, Pavir.5KG478600, Pavir.9KG384300, Pavir.J397600, Pavir.9KG439200, Pavir.1NG319800, Pavir.5KG668700,
Pavir.9KG111500, Pavir.3KG485300, Pavir.5KG134900, Pavir.1KG115300, Pavir.9NG689900, Pavir.1NG555900, Pavir.J699700, Pavir.5NG464300, Pavir.J279800, Pavir.8KG270300, Pavir.7KG156400, Pavir.7NG021600, Pavir.2NG394100, Pavir.7NG448500, Pavir.3KG110800, Pavir.3NG008000, Pavir.9KG201900, Pavir.8NG127500, Pavir.7NG122900, Pavir.2NG588300, Pavir.5NG493000, Pavir.J610500, Pavir.9NG711000, Pavir.2KG362900, Pavir.7KG424300,
Pavir.4NG041500, Pavir.3NG180000, Pavir.1NG094300, Pavir.5NG084200, Pavir.5NG214600, Pavir.5NG246200, Pavir.3NG086800, Pavir.5NG328300, Pavir.4KG397700, Pavir.5NG544600, Pavir.2NG628500, Pavir.4NG327600, Pavir.2KG413400, Pavir.1NG526700, Pavir.9NG648100, Pavir.6KG296500, Pavir.5KG173100, Pavir.8KG351200, Pavir.3KG308500, Pavir.1NG553500, Pavir.J042800, Pavir.2NG525000, Pavir.5KG050800, Pavir.2NG006600, Pavir.8KG331100,
Pavir.4NG063600, Pavir.2KG568800, Pavir.7NG234600, Pavir.1NG550000, Pavir.7NG144200, Pavir.6KG163600, Pavir.5KG463900, Pavir.6KG381500, Pavir.5NG631300, Pavir.6NG288100, Pavir.1NG322800, Pavir.5NG288800, Pavir.4NG131800, Pavir.8NG152300, Pavir.4NG251100, Pavir.5KG385900, Pavir.7KG169600, Pavir.J404900, Pavir.3KG055300, Pavir.6KG277900, Pavir.1NG285000, Pavir.7NG115200, Pavir.6KG134600, Pavir.1NG123000, Pavir.8KG335000,
Pavir.5KG635600, Pavir.4NG274000, Pavir.3NG162700, Pavir.1KG482600, Pavir.5KG499300, Pavir.9NG105100, Pavir.8NG030300, Pavir.2NG182200, Pavir.8NG067800, Pavir.2NG048300, Pavir.8KG245600, Pavir.3KG132800, Pavir.1NG501500, Pavir.8KG079600, Pavir.2KG415900, Pavir.3KG060000, Pavir.1NG059400, Pavir.5KG394500, Pavir.1NG544600, Pavir.2NG021100, Pavir.3KG251300, Pavir.1KG457400, Pavir.9NG020200, Pavir.1NG115600, Pavir.6KG047300,
Pavir.4NG317900, Pavir.2KG293900, Pavir.4KG119000, Pavir.9NG103400, Pavir.3NG130300, Pavir.5NG235600, Pavir.4KG084400, Pavir.2KG311600, Pavir.9KG408600, Pavir.J710400, Pavir.6NG335500, Pavir.1NG156800, Pavir.9KG296800, Pavir.1NG442900, Pavir.2KG215600, Pavir.2NG308100, Pavir.8NG295900, Pavir.9NG325700, Pavir.4KG156800, Pavir.6NG207700, Pavir.8NG139600, Pavir.2KG201200, Pavir.4KG040700, Pavir.4KG094300, Pavir.5KG658600,
Pavir.4NG181200, Pavir.4KG239300, Pavir.5KG666600, Pavir.1KG516500, Pavir.6KG106100, Pavir.3KG529800, Pavir.9KG541700, Pavir.6NG150800, Pavir.8NG048400, Pavir.5KG069800, Pavir.6KG166300, Pavir.5KG525000, Pavir.2NG560400, Pavir.9KG165800, Pavir.2NG538300, Pavir.2KG427100, Pavir.5KG084700, Pavir.3KG349000, Pavir.1NG512200, Pavir.5NG060500, Pavir.9KG453400, Pavir.3KG560800, Pavir.9KG275500, Pavir.3NG051600, Pavir.2KG256800,
Pavir.2NG195700, Pavir.3NG310200, Pavir.1NG382200, Pavir.2NG103400, Pavir.2KG306000, Pavir.3KG083000, Pavir.9NG731300, Pavir.5NG298300, Pavir.6KG373200, Pavir.8KG388900, Pavir.6NG059200, Pavir.2KG475600, Pavir.5KG731000, Pavir.4NG062500, Pavir.7NG184300, Pavir.J463700, Pavir.5NG161000, Pavir.9NG108600, Pavir.3KG338700, Pavir.5NG238200, Pavir.9NG247400, Pavir.8KG184800, Pavir.3NG276200, Pavir.3KG512200, Pavir.2KG213800,
Pavir.J132300, Pavir.J660600, Pavir.5NG592700, Pavir.9NG096400, Pavir.2NG330500, Pavir.7NG224400, Pavir.2NG319800, Pavir.9NG304500, Pavir.9NG580900, Pavir.6KG298900, Pavir.2KG098400, Pavir.6KG233600, Pavir.5KG036600, Pavir.3KG480700, Pavir.1NG123200, Pavir.2NG179500, Pavir.6NG078400, Pavir.3KG449400, Pavir.4KG125800, Pavir.2KG574600, Pavir.7NG113400, Pavir.4KG053900, Pavir.5KG277100, Pavir.8KG034100, Pavir.9KG296400,
Pavir.5NG038100, Pavir.2NG637500, Pavir.9NG565100, Pavir.1KG263200, Pavir.9KG366100, Pavir.3KG199300, Pavir.1NG560200, Pavir.7NG283600, Pavir.J350500, Pavir.5NG645400, Pavir.7KG075700, Pavir.2KG076400, Pavir.3NG313300, Pavir.8KG034500, Pavir.3NG039900, Pavir.6NG041400, Pavir.8NG168600, Pavir.7KG179800, Pavir.2KG225100, Pavir.9NG214200, Pavir.9NG836600, Pavir.2KG057100, Pavir.5KG584800, Pavir.5KG135800, Pavir.9KG405800,
Pavir.3KG458300, Pavir.9NG797600, Pavir.5NG371300, Pavir.7NG224900, Pavir.7KG429700, Pavir.7KG384700, Pavir.4NG291500, Pavir.2NG414400, Pavir.J489000, Pavir.9KG276600, Pavir.2NG647800, Pavir.9KG433200, Pavir.7KG104600, Pavir.7KG207100, Pavir.7KG201400, Pavir.9NG200700, Pavir.5KG359800, Pavir.J028500, Pavir.1KG387800, Pavir.8KG013300, Pavir.8KG200100, Pavir.9KG226000, Pavir.5KG302800, Pavir.1NG057900, Pavir.5KG758100

Regulon: Pavir.7NG431600 targets
